L-histidine biosynthesis in Streptomyces roseochromogenus subsp. oscitans DS 12.976

Class: Amino-acid biosynthesis. Proteins placed by automatic annotation (unreviewed entries).

Sub-pathway: L-histidine from 5-phospho-alpha-D-ribose 1-diphosphate
Step 1 of 9: ATP phosphoribosyltransferase (EC 2.4.2.17). Genes: hisG (M878_37510, V6JN56)
  1-(5-phospho-beta-D-ribosyl)-ATP + diphosphate = 5-phospho-alpha-D-ribose 1-diphosphate + ATP [RHEA:18473]
Step 2 of 9: phosphoribosyl-ATP diphosphatase (EC 3.6.1.31). Genes: hisE (M878_37505, V6JQD3)
  1-(5-phospho-beta-D-ribosyl)-ATP + H2O = 1-(5-phospho-beta-D-ribosyl)-5'-AMP + diphosphate + H(+) [RHEA:22828]
Step 3 of 9: phosphoribosyl-AMP cyclohydrolase (EC 3.5.4.19); phosphoribosyl-ATP diphosphatase (EC 3.6.1.31). Genes: hisI (M878_33920, V6JVA4)
  1-(5-phospho-beta-D-ribosyl)-5'-AMP + H2O = 1-(5-phospho-beta-D-ribosyl)-5-[(5-phospho-beta-D-ribosylamino)methylideneamino]imidazole-4-carboxamide [RHEA:20049]
  1-(5-phospho-beta-D-ribosyl)-ATP + H2O = 1-(5-phospho-beta-D-ribosyl)-5'-AMP + diphosphate + H(+) [RHEA:22828]
Step 4 of 9: 1-(5-phosphoribosyl)-5-[(5-phosphoribosylamino)methylideneamino]imidazole-4-carboxamide isomerase (EC 5.3.1.16); phosphoribosylanthranilate isomerase (EC 5.3.1.24). Genes: priA (M878_33885, V6K279)
  1-(5-phospho-beta-D-ribosyl)-5-[(5-phospho-beta-D-ribosylamino)methylideneamino]imidazole-4-carboxamide = 5-[(5-phospho-1-deoxy-D-ribulos-1-ylimino)methylamino]-1-(5-phospho-beta-D-ribosyl)imidazole-4-carboxamide [RHEA:15469]
  N-(5-phospho-beta-D-ribosyl)anthranilate = 1-(2-carboxyphenylamino)-1-deoxy-D-ribulose 5-phosphate [RHEA:21540]
Step 5 of 9: imidazole glycerol-phosphate synthase (EC 4.3.2.10). Genes: hisF (M878_33895, V6JV99)
  5-[(5-phospho-1-deoxy-D-ribulos-1-ylimino)methylamino]-1-(5-phospho-beta-D-ribosyl)imidazole-4-carboxamide + L-glutamine = D-erythro-1-(imidazol-4-yl)glycerol 3-phosphate + 5-amino-1-(5-phospho-beta-D-ribosyl)imidazole-4-carboxamide + L-glutamate + H(+) [RHEA:24793]
Step 5 of 9: imidazole glycerol-phosphate synthase (EC 4.3.2.10); glutaminase (EC 3.5.1.2). Genes: hisH (M878_33880, V6JTJ4)
  5-[(5-phospho-1-deoxy-D-ribulos-1-ylimino)methylamino]-1-(5-phospho-beta-D-ribosyl)imidazole-4-carboxamide + L-glutamine = D-erythro-1-(imidazol-4-yl)glycerol 3-phosphate + 5-amino-1-(5-phospho-beta-D-ribosyl)imidazole-4-carboxamide + L-glutamate + H(+) [RHEA:24793]
  L-glutamine + H2O = L-glutamate + NH4(+) [RHEA:15889]
Step 6 of 9: imidazoleglycerol-phosphate dehydratase (EC 4.2.1.19). Genes: hisB (M878_33870, V6JV94)
  D-erythro-1-(imidazol-4-yl)glycerol 3-phosphate = 3-(imidazol-4-yl)-2-oxopropyl phosphate + H2O [RHEA:11040]
Step 7 of 9: histidinol-phosphate transaminase (EC 2.6.1.9). Genes: hisC (M878_33865, V6JT10)
  L-histidinol phosphate + 2-oxoglutarate = 3-(imidazol-4-yl)-2-oxopropyl phosphate + L-glutamate [RHEA:23744]
Step 8 of 9: histidinol-phosphatase (EC 3.1.3.15). Genes: M878_14495 (V6KKY7)
  L-histidinol phosphate + H2O = L-histidinol + phosphate [RHEA:14465]
Step 9 of 9: histidinol dehydrogenase (EC 1.1.1.23). Genes: hisD (M878_33860, V6K274)
  L-histidinol + 2 NAD(+) + H2O = L-histidine + 2 NADH + 3 H(+) [RHEA:20641]
